A KEGG organism pathway
Organism: Mycolicibacterium mucogenicum (Prokaryotes > Bacteria > Actinomycetota > Mycolicibacterium)
Genes are placed on KEGG's reference pathway by orthology. The organism may not use every step.
Only part of this genome's gene assignments is listed here.

Genes
  metH (C1S78_010140): 5-methyltetrahydrofolate--homocysteine methyltransferase [K00548; EC 2.1.1.13]
  C1S78_005290: glycine hydroxymethyltransferase [K00600; EC 2.1.2.1]
  C1S78_014115: serine hydroxymethyltransferase [K00600; EC 2.1.2.1]
  C1S78_022375: serine hydroxymethyltransferase [K00600; EC 2.1.2.1]

Name of this pathway: Folate transport and metabolism - Mycolicibacterium mucogenicum
KEGG pathway mmuc04981
Class: Organismal Systems > Digestive system
